A KEGG organism pathway
Organism: Paenibacillus barcinonensis (Prokaryotes > Bacteria > Bacilli > Paenibacillus)
The steps and any description are KEGG's general ones. This genome's genes are matched to them by orthology.

[Genes]
- HUB98_23305: Ku protein [K10979]
- HUB98_23280: DNA polymerase domain-containing protein [K01971; EC 6.5.1.1]
- HUB98_23285: DNA ligase [K01971; EC 6.5.1.1]

The pathway described above: Non-homologous end-joining - Paenibacillus barcinonensis
KEGG pathway pbac03450
Class: Genetic Information Processing > Replication and repair
